Chloroalkane and chloroalkene degradation - Sulfolobus sp. E11-6
KEGG pathway sulo00625
Organism: Sulfolobus sp. E11-6 (Prokaryotes > Archaea > Thermoproteota > Sulfolobus)
The steps and any description are KEGG's general ones. This genome's genes are matched to them by orthology.
Class: Metabolism > Xenobiotics biodegradation and metabolism

[Reactions]
- Chloroacetic acid => Glycolate. Chloroacetic acid + H2O <=> Glycolate + Hydrochloric acid (R05287, EC 3.8.1.2, 3.8.1.3). Catalysed by 2-haloacid dehalogenase: GFS33_07250; haloacetate dehalogenase: GFS33_11570.
- trans-3-Chloro-2-propene-1-ol => trans-3-Chloroallyl aldehyde. trans-3-Chloro-2-propene-1-ol + NAD+ <=> trans-3-Chloroallyl aldehyde + NADH + H+ (R05233, EC 1.1.1.1). Catalysed by alcohol dehydrogenase: GFS33_07730; alcohol dehydrogenase, propanol-preferring: GFS33_08020, GFS33_10310, GFS33_10685, GFS33_08215.
- cis-3-Chloro-2-propene-1-ol => cis-3-Chloroallyl aldehyde. cis-3-Chloro-2-propene-1-ol + NAD+ <=> cis-3-Chloroallyl aldehyde + NADH + H+ (R05234, EC 1.1.1.1). Catalysed by alcohol dehydrogenase: GFS33_07730; alcohol dehydrogenase, propanol-preferring: GFS33_08020, GFS33_10310, GFS33_10685, GFS33_08215.
